A KEGG organism pathway
Organism: Phycodurus eques (leafy seadragon) (Eukaryotes > Animals > Fishes > other Teleostei)
Projected from a reference pathway through KEGG orthologs, so not all of it need apply to this organism.

## Interactions and regulation (reference wiring, genes placed by orthology)
fjx1 inhibits dchs2/133405251 [DCHS1_2]/133415695 [DCHS1_2].
dchs2/133405251 [DCHS1_2]/133415695 [DCHS1_2] binds fat4.
csnk1e/133414601 [CSNK1E] activates fat4 by phosphorylation.
lix1l activates fat4.
llgl2/llgl1 inhibits prkci.
prkci indirectly activates rassf2b/rassf4a.
rassf2b/rassf4a inhibits stk3.
stk3 activates lats2/lats1 and 133399749 [MOB1] by phosphorylation.
lats2/lats1 inhibits yap1/133415983 [YAP1] by phosphorylation.
actb1/actb2 indirectly inhibits lats2/lats1.
rerea/rereb binds fat4.
fjx1 activates fat4.
tp63 activates stk3.
mapk9 group (mapk9, mapk8a, mapk10, mapk8b) indirectly inhibits lats2/lats1.
nf2a/nf2b binds wwc1.
nf2a/nf2b activates sav1.
wwc1 activates sav1.
The complex of yap1/133415983 [YAP1] + tead1b group (tead1b, tead3b, tead3a, 133402979 [TEAD], 133403248 [TEAD]) induces expression of ccne2/ccne1, myca, wwc1, fjx1, crb2a/133400434 [CRB] and wnt1.
crb2a/133400434 [CRB] binds crb2a/133400434 [CRB].
133395582 [AJUBA]/133401781 [AJUBA] inhibits sav1 and lats2/lats1.
llgl2/llgl1 indirectly inhibits yap1/133415983 [YAP1].
The complex of tshz3a group (tshz3a, tshz3b, 133395982 [TSHZ], 133401197 [TSHZ], 133407743 [TSHZ]) + yap1/133415983 [YAP1] induces expression of myca.

## Genes
wnt1 (133402444): protein Wnt-1 [K03209]
ppp2r1bb (133404877): serine/threonine-protein phosphatase 2A regulatory subunit A [K03456]
ppp2r2aa (133399717): serine/threonine-protein phosphatase 2A regulatory subunit B [K04354]
ppp2r2ca (133404382): serine/threonine-protein phosphatase 2A regulatory subunit B [K04354]
133407488: serine/threonine-protein phosphatase 2A regulatory subunit B [K04354]
133407754: serine/threonine-protein phosphatase 2A regulatory subunit B [K04354]
ppp2r2d (133409625): serine/threonine-protein phosphatase 2A regulatory subunit B [K04354]
133413951: serine/threonine-protein phosphatase 2A regulatory subunit B [K04354]
myca (133396416): transcriptional regulator Myc-A [K04377]
133400216: serine/threonine-protein phosphatase 2A catalytic subunit beta isoform [K04382; EC 3.1.3.16]
133407703: serine/threonine-protein phosphatase 2A catalytic subunit alpha isoform-like isoform X1 [K04382; EC 3.1.3.16]
ppp2cab (133415661): serine/threonine-protein phosphatase 2A catalytic subunit alpha isoform [K04382; EC 3.1.3.16]
stk3 (133396079): serine/threonine-protein kinase 3 [K04412]
mapk9 (133407378): mitogen-activated protein kinase 9 [K04440; EC 2.7.11.24]
mapk8a (133409637): LOW QUALITY PROTEIN: mitogen-activated protein kinase 8 [K04440; EC 2.7.11.24]
mapk10 (133413369): mitogen-activated protein kinase 10 isoform X1 [K04440; EC 2.7.11.24]
mapk8b (133417593): mitogen-activated protein kinase 8 isoform X1 [K04440; EC 2.7.11.24]
smad1 (133404101): mothers against decapentaplegic homolog 1 [K04676]
rerea (133400301): arginine-glutamic acid dipeptide repeats protein isoform X1 [K05628]
rereb (133409059): arginine-glutamic acid dipeptide repeats protein isoform X1 [K05628]
actb1 (133403582): actin, cytoplasmic 1 [K05692]
actb2 (133414383): actin, cytoplasmic 2 [K05692]
prkci (133411508): protein kinase C iota type [K06069; EC 2.7.11.13]
pals1a (133412849): MAGUK p55 subfamily member 5 [K06091]
pals1b (133416857): MAGUK p55 subfamily member 5 [K06091]
pard6gb (133395421): partitioning defective protein 6 [K06093]
pard6a (133402905): partitioning defective protein 6 [K06093]
pard6b (133407423): partitioning defective protein 6 [K06093]
llgl2 (133395168): LLGL scribble cell polarity complex component 2 isoform X1 [K06094]
llgl1 (133415506): lethal(2) giant larvae protein homolog 1 isoform X1 [K06094]
133397799: multiple PDZ domain protein [K06095]
si:dkey-92j12.5 (133404575): multiple PDZ domain protein [K06095]
ccne2 (133402131): G1/S-specific cyclin-E1 [K06626]
ccne1 (133417817): G1/S-specific cyclin-E1 [K06626]
ywhae1 (133404937): tyrosine 3-monooxygenase\/tryptophan 5-monooxygenase activation protein, epsilon polypeptide 1 [K06630]
133415809: 14-3-3 protein epsilon isoform X1 [K06630]
133399749: MOB kinase activator 1A isoform X1 [K06685]
lats2 (133410463): serine/threonine-protein kinase LATS2 isoform X1 [K08791; EC 2.7.11.1]
lats1 (133417015): serine/threonine-protein kinase LATS1 [K08791; EC 2.7.11.1]
133414601: casein kinase I isoform X1 [K08960; EC 2.7.11.1]
csnk1e (133418014): casein kinase I isoform X1 [K08960; EC 2.7.11.1]
133395982: teashirt homolog 1-like [K09236]
133401197: teashirt homolog 1-like [K09236]
tshz3a (133403006): teashirt homolog 3 isoform X1 [K09236]
133407743: teashirt homolog 2 isoform X1 [K09236]
tshz3b (133417291): teashirt homolog 3b [K09236]
tead1b (133399275): transcriptional enhancer factor TEF-1 isoform X1 [K09448]
133402979: transcriptional enhancer factor TEF-1-like isoform X1 [K09448]
133403248: transcriptional enhancer factor TEF-3-like isoform X1 [K09448]
tead3b (133408517): TEA domain family member 3 b [K09448]
tead3a (133413005): transcriptional enhancer factor TEF-5 isoform X1 [K09448]
rassf2b (133399956): Ras association domain-containing protein 2/4 [K09851]
rassf4a (133409487): Ras association domain-containing protein 2/4 [K09851]
tp63 (133406026): tumor protein 63 isoform X1 [K10149]
133406791: disks large protein 1 [K12076]
dlg1b (133411919): disks large protein 1 [K12076]
scrib (133396230): protein scribble [K16175]
133396095: 14-3-3 protein beta\/alpha-B-like [K16197]
133401145: 14-3-3-like protein [K16197]
133403644: 14-3-3 protein beta\/alpha-1 [K16197]
133408407: 14-3-3 protein beta\/alpha-1-like [K16197]
133412362: 14-3-3 protein zeta-like [K16197]
dchs2 (133404193): protocadherin-23 [K16507]
133405251: LOW QUALITY PROTEIN: protocadherin-16-like [K16507]
133415695: LOW QUALITY PROTEIN: protocadherin-16-like [K16507]
fat4 (133407489): LOW QUALITY PROTEIN: protocadherin Fat 4 [K16669]
lix1l (133396085): LIX1-like protein [K16673]
fjx1 (133402616): four-jointed box protein 1 [K16674]
zdhhc18a (133401706): palmitoyltransferase ZDHHC18a isoform X1 [K16675; EC 2.3.1.225]
zdhhc14 (133412470): palmitoyltransferase ZDHHC14 isoform X1 [K16675; EC 2.3.1.225]
lpp (133406101): lipoma-prefererred partner [K16676]
133400434: protein crumbs homolog 1-like [K16681]
crb2a (133413401): LOW QUALITY PROTEIN: protein crumbs homolog 2a [K16681]
133395582: LIM domain-containing protein 1-like [K16682]
133401781: Wilms tumor protein 1-interacting protein-like [K16682]
nf2a (133400282): NF2, moesin-ezrin-radixin like (MERLIN) tumor suppressor a isoform X1 [K16684]
nf2b (133415732): NF2, moesin-ezrin-radixin like (MERLIN) tumor suppressor b [K16684]
wwc1 (133415973): protein KIBRA [K16685]
sav1 (133412773): scaffold protein salvador [K16686]
yap1 (133405024): transcriptional coactivator YAP1 [K16687]
133415983: transcriptional coactivator YAP1 [K16687]
dlg5a (133409606): discs large protein 5 [K24050]
133417561: discs large protein 5 [K24050]

This pathway is Hippo signaling pathway - fly - Phycodurus eques (leafy seadragon).
KEGG pathway pee04391
Class: Environmental Information Processing > Signal transduction
